N(7)-methylguanine-tRNA biosynthesis in Lentilactobacillus sunkii DSM 19904

Class: tRNA modification. Proteins placed by automatic annotation (unreviewed entries).

Member: tRNA (guanine(46)-N(7))-methyltransferase (EC 2.1.1.33). Genes: trmB (FD17_GL000154, A0A0R1L2D2)
  guanosine(46) in tRNA + S-adenosyl-L-methionine = N(7)-methylguanosine(46) in tRNA + S-adenosyl-L-homocysteine [RHEA:42708]
